# RNA biosynthesis > RNA polymerase II-dependent transcription > transcription co-activation > TFIId complex > component SPT3/TAF13

Organism: Ceratophyllum demersum
Source: MapMan bin assignment (PLAZA 5.0)

Genes assigned to this bin (1):
- CDE02G4247

Identifier: 15.3.4.2.8
Parent bin: RNA biosynthesis > RNA polymerase II-dependent transcription > transcription co-activation > TFIId complex
